Disease: autosomal dominant intellectual developmental disorder 52
Species: Mus musculus
Database: Rat Genome Database disease ontology annotations
Description: An autosomal dominant intellectual developmental disorder that has material basis in heterozygous mutation in the ASH1L gene on chromosome 1q22.
Identifier: DOID:0080231
Synonyms: ASH1L-RELATED CONDITION; ASH1L-RELATED DISORDER; ASH1L-RELATED NEURODEVELOPMENTAL DISORDERS; autosomal dominant mental retardation 52; INTELLECTUAL DISABILITY, AUTOSOMAL DOMINANT 52; MRD52
Parent terms: is a autosomal dominant intellectual developmental disorder
Evidence codes: ISO sequence orthology

Genes annotated directly (1):
- Ash1l (ASH1 like histone lysine methyltransferase): ISO from OMIM; ISO from ClinVar PMID:25741868
